D-gluconate degradation in Acanthochromis polyacanthus

Class: Carbohydrate acid metabolism. Proteins placed by automatic annotation (unreviewed entries).

Member: gluconokinase (EC 2.7.1.12). Genes: IDNK (A0A3Q1GWU2)
  D-gluconate + ATP = 6-phospho-D-gluconate + ADP + H(+) [RHEA:19433]
